7-cyano-7-deazaguanine biosynthesis in Parabacteroides distasonis ATCC 8503

Class: Purine metabolism. Proteins placed by automatic annotation (unreviewed entries).

Member: 6-carboxytetrahydropterin synthase (EC 4.1.2.50). Genes: BDI_1299 (A6LBJ5)
  7,8-dihydroneopterin 3'-triphosphate + H2O = 6-carboxy-5,6,7,8-tetrahydropterin + triphosphate + acetaldehyde + 2 H(+) [RHEA:27966]
Member: 7-carboxy-7-deazaguanine synthase (EC 4.3.99.3). Genes: queE (BDI_1300, A6LBJ6)
  6-carboxy-5,6,7,8-tetrahydropterin + H(+) = 7-carboxy-7-carbaguanine + NH4(+) [RHEA:27974]
